NAD(+) biosynthesis in Gemmobacter megaterium

Class: Cofactor biosynthesis. Proteins placed by automatic annotation (unreviewed entries).

Sub-pathway: iminoaspartate from L-aspartate (dehydrogenase route)
Step 1 of 1: aspartate dehydrogenase (EC 1.4.1.21). Genes: nadX (SAMN05421774_10961, A0A1N7QDG7)
  L-aspartate + NAD(+) + H2O = oxaloacetate + NH4(+) + NADH + H(+) [RHEA:11788]
  L-aspartate + NADP(+) + H2O = oxaloacetate + NH4(+) + NADPH + H(+) [RHEA:11784]

Sub-pathway: nicotinate D-ribonucleotide from nicotinate
Step 1 of 1: nicotinate phosphoribosyltransferase (EC 6.3.4.21). Genes: pncB (SAMN05421774_10912, A0A1N7QCI2)
  5-phospho-alpha-D-ribose 1-diphosphate + nicotinate + ATP + H2O = nicotinate beta-D-ribonucleotide + ADP + phosphate + diphosphate [RHEA:36163]

Sub-pathway: deamido-NAD(+) from nicotinate D-ribonucleotide
Step 1 of 1: nicotinate-nucleotide adenylyltransferase (EC 2.7.7.18). Genes: nadD (SAMN05421774_10165, A0A1N7JUZ8)
  nicotinate beta-D-ribonucleotide + ATP + H(+) = deamido-NAD(+) + diphosphate [RHEA:22860]

Sub-pathway: NAD(+) from deamido-NAD(+) (L-Gln route)
Step 1 of 1: NAD(+) synthase (glutamine-hydrolyzing) (EC 6.3.5.1). Genes: nadE (SAMN05421774_1028, A0A1N7LLN5)
  deamido-NAD(+) + L-glutamine + ATP + H2O = L-glutamate + AMP + diphosphate + NAD(+) + H(+) [RHEA:24384]

Sub-pathway: quinolinate from L-kynurenine
Step 2 of 3: kynureninase (EC 3.7.1.3). Genes: kynU (SAMN05421774_1044, A0A1N7NNC5)
  3-hydroxy-L-kynurenine + H2O = 3-hydroxyanthranilate + L-alanine + H(+) [RHEA:25143]
  L-kynurenine + H2O = anthranilate + L-alanine + H(+) [RHEA:16813]
Step 3 of 3: 3-hydroxyanthranilate 3,4-dioxygenase (EC 1.13.11.6). Genes: nbaC (SAMN05421774_10967, A0A1N7QDG5)
  3-hydroxyanthranilate + O2 = (2Z,4Z)-2-amino-3-carboxymuconate 6-semialdehyde [RHEA:17953]
